# C5-Branched dibasic acid metabolism - Sulfurihydrogenibium sp. YO3AOP1
KEGG pathway sul00660
Organism: Sulfurihydrogenibium sp. YO3AOP1 (Prokaryotes > Bacteria > Aquificota > Sulfurihydrogenibium)
Projected from a reference pathway through KEGG orthologs, so not all of it need apply to this organism.
Class: Metabolism > Carbohydrate metabolism

Isoleucine biosynthesis, pyruvate => 2-oxobutanoate (module M00535, partly present)
(1) Pyruvate => (R)-2-Methylmalate. Reaction R07399. No gene is listed for this step.
(2) (R)-2-Methylmalate <=> 2-Methylmaleate. (R)-2-Methylmalate <=> 2-Methylmaleate + H2O (R03896, EC 4.2.1.35). Catalysed by 3-isopropylmalate/(R)-2-methylmalate dehydratase large subunit: SYO3AOP1_0476; 3-isopropylmalate/(R)-2-methylmalate dehydratase small subunit: SYO3AOP1_0338.
(3) 2-Methylmaleate <=> D-erythro-3-Methylmalate. 2-Methylmaleate + H2O <=> D-erythro-3-Methylmalate (R03898, EC 4.2.1.35). Catalysed by 3-isopropylmalate/(R)-2-methylmalate dehydratase large subunit: SYO3AOP1_0476; 3-isopropylmalate/(R)-2-methylmalate dehydratase small subunit: SYO3AOP1_0338.
(4) D-erythro-3-Methylmalate <=> 2-Oxobutanoate. 2-Oxobutanoate + CO2 + NADH + H+ <=> D-erythro-3-Methylmalate + NAD+ (R00994, EC 1.1.1.85). Catalysed by 3-isopropylmalate dehydrogenase: SYO3AOP1_0648.

Further reactions
* Pyruvate => (S)-2-Acetolactate. (S)-2-Acetolactate + CO2 <=> 2 Pyruvate (R00226, EC 2.2.1.6). Catalysed by acetolactate synthase I/II/III large subunit: SYO3AOP1_0231; acetolactate synthase I/III small subunit: SYO3AOP1_0230.
* Itaconate <=> Itaconyl-CoA. ATP + Itaconate + CoA <=> ADP + Orthophosphate + Itaconyl-CoA (R02404, EC 6.2.1.5). Catalysed by succinyl-CoA synthetase alpha subunit: SYO3AOP1_0619; succinyl-CoA synthetase beta subunit: SYO3AOP1_0620.
